Glyoxylate cycle in Savagea serpentis

Class: Carbohydrate metabolism. Proteins placed by automatic annotation (unreviewed entries).

Sub-pathway: (S)-malate from isocitrate
Step 2 of 2: malate synthase (EC 2.3.3.9). Genes: glcB (IRY55_10990, A0A8J7KLY1)
  glyoxylate + acetyl-CoA + H2O = (S)-malate + CoA + H(+) [RHEA:18181]
